MapMan bin: Cytoskeleton organisation > microfilament network > actin polymerisation > formin actin filament elongation factor activities
Species: Glycine max
Database: MapMan bin assignment (MapMan store resource 533)
Identifier: 20.2.2.6
Parent bin: Cytoskeleton organisation > microfilament network > actin polymerisation
Child terms with annotated genes: Cytoskeleton organisation > microfilament network > actin polymerisation > formin actin filament elongation factor activities > group-I formin (26); Cytoskeleton organisation > microfilament network > actin polymerisation > formin actin filament elongation factor activities > group-II formin (9)

Cytoskeleton organisation > microfilament network > actin polymerisation > formin actin filament elongation factor activities > group-I formin (26):
- LOC100776210 (formin-like protein 5)
- LOC100776340 (formin-like protein 11)
- LOC100776403 (formin-like protein 6)
- LOC100778804 (formin-like protein 8)
- LOC100780368 (formin-like protein 8)
- LOC100780844 (formin-like protein 3)
- LOC100781860 (formin-like protein 8)
- LOC100782988 (formin-like protein 5)
- LOC100783219 (formin-like protein 8)
- LOC100786203 (formin-like protein 2)
- LOC100791689 (formin-like protein 4)
- LOC100792872 (formin-like protein 5)
- LOC100793413 (formin-like protein 5)
- LOC100793761 (formin-like protein 11)
- LOC100798670 (formin-like protein 6)
- LOC100800333 (formin-like protein 1)
- LOC100801837 (formin-like protein 1)
- LOC100802678 (formin-like protein 1)
- LOC100803578 (formin-like protein 6)
- LOC100805407 (formin-like protein 11)
- LOC100806759 (formin-like protein 1)
- LOC100806929 (formin-like protein 6)
- LOC100811929 (formin-like protein 11)
- LOC100815532 (formin-like protein 2)
- LOC100816477 (formin-like protein 3)
- LOC100819989 (formin-like protein 4)

Cytoskeleton organisation > microfilament network > actin polymerisation > formin actin filament elongation factor activities > group-II formin (9):
glyma.14g102800, glyma.17g222600, LOC100779085, LOC100781274, LOC100785475, LOC100786096, LOC100799319, LOC100809152, LOC100815515
